Organism: Bradyrhizobium centrolobii. Proteins placed by automatic annotation (unreviewed entries).

Sub-pathway: N-formimidoyl-L-glutamate from L-histidine
Step 1 of 3: histidine ammonia-lyase (EC 4.3.1.3). Genes: hutH (AYJ54_45045, A0A176Z146)
  L-histidine = trans-urocanate + NH4(+) [RHEA:21232]
Step 2 of 3: urocanate hydratase (EC 4.2.1.49). Genes: hutU (AYJ54_45050, A0A176Z1G6)
  4-imidazolone-5-propanoate = trans-urocanate + H2O [RHEA:13101]
Step 3 of 3: imidazolonepropionase (EC 3.5.2.7). Genes: hutI (AYJ54_45040, A0A176Z080)
  4-imidazolone-5-propanoate + H2O = N-formimidoyl-L-glutamate [RHEA:23660]

Pathway: L-histidine degradation into L-glutamate (amino-acid degradation) in Bradyrhizobium centrolobii.
